Organism: Dysgonomonas mossii DSM 22836. Proteins placed by automatic annotation (unreviewed entries).

Sub-pathway: L-threonine from L-aspartate
Step 1 of 5: aspartate kinase (EC 2.7.2.4). Genes: HMPREF9456_01414 (F8WZK5)
  L-aspartate + ATP = 4-phospho-L-aspartate + ADP [RHEA:23776]
Step 1 of 5: aspartate kinase (EC 2.7.2.4); homoserine dehydrogenase (EC 1.1.1.3). Genes: HMPREF9456_00279 (F8WX64)
  L-aspartate + ATP = 4-phospho-L-aspartate + ADP [RHEA:23776]
  L-homoserine + NAD(+) = L-aspartate 4-semialdehyde + NADH + H(+) [RHEA:15757]
  L-homoserine + NADP(+) = L-aspartate 4-semialdehyde + NADPH + H(+) [RHEA:15761]
Step 2 of 5: aspartate-semialdehyde dehydrogenase (EC 1.2.1.11). Genes: asd (HMPREF9456_00583, F8WW94)
  L-aspartate 4-semialdehyde + phosphate + NADP(+) = 4-phospho-L-aspartate + NADPH + H(+) [RHEA:24284]
Step 5 of 5: threonine synthase (EC 4.2.3.1). Genes: HMPREF9456_00255 (F8WWP7)
  O-phospho-L-homoserine + H2O = L-threonine + phosphate [RHEA:10840]

Pathway: L-threonine biosynthesis (amino-acid biosynthesis) in Dysgonomonas mossii DSM 22836.
